Organism: Magnolia biondii
Source: MapMan bin assignment (PLAZA 5.0)

Genes assigned to this bin (1):
- MBI06_g17215_MAGBIO

MapMan bin: Vesicle trafficking > endocytic trafficking > ubiquitylated cargo adaptation > cargo deubiquitination > deubiquitinase recruiting protein (BRO1)
Identifier: 22.4.3.2.2
Parent bin: Vesicle trafficking > endocytic trafficking > ubiquitylated cargo adaptation > cargo deubiquitination
